Vesicle trafficking > post-Golgi trafficking > clathrin coated vesicle (CCV) machinery > CCV accessory factor activities > clathrin uncoating protein (AUL)
Trochodendron aralioides, MapMan bin assignment (PLAZA 5.0)

Identifier: 22.3.1.8.4
Parent bin: Vesicle trafficking > post-Golgi trafficking > clathrin coated vesicle (CCV) machinery > CCV accessory factor activities

Genes assigned to this bin (9):
TAR381G1253, TAR376G0306, TAR628G0252, TAR628G1328, TAR625G1032, TAR629G2522, TAR376G0269, TAR628G0949, TAR704G0001
